Starch and sucrose metabolism - Thermus sp. CCB_US3_UF1
KEGG pathway thc00500
Organism: Thermus sp. CCB_US3_UF1 (Prokaryotes > Bacteria > Deinococcota > Thermus)
Genes are placed on KEGG's reference pathway by orthology. The organism may not use every step.
Class: Metabolism > Carbohydrate metabolism

## Glycogen biosynthesis, glucose-1P => glycogen/starch (module M00854, complete in this genome)
Step 1: D-Glucose 1-phosphate => UDP-glucose. Reaction R00289. No gene is listed for this step.
Step 2: UDP-glucose => Amylose. Reaction R00292. No gene is listed for this step.
Step 3: From the substrate of step 1: D-Glucose 1-phosphate => ADP-glucose. ATP + D-Glucose 1-phosphate <=> Diphosphate + ADP-glucose (R00948, EC 2.7.7.27). Catalysed by glucose-1-phosphate adenylyltransferase: TCCBUS3UF1_18940.
Step 4: ADP-glucose => Amylose. ADP-glucose + Amylose <=> ADP + Amylose (R02421, EC 2.4.1.21). Catalysed by starch synthase: TCCBUS3UF1_18900.
Step 5: Amylose <=> Starch (R02110, EC 2.4.1.18). Catalysed by 1,4-alpha-glucan branching enzyme: TCCBUS3UF1_21000.

## Glycogen degradation, glycogen => glucose-6P (module M00855, partly present)
Step 1: Starch => D-Glucose 1-phosphate. Starch + Orthophosphate <=> Amylose + D-Glucose 1-phosphate (R02111, EC 2.4.1.1). Catalysed by glycogen phosphorylase: TCCBUS3UF1_9650; 4-alpha-glucanotransferase: TCCBUS3UF1_9040.
Step 2: D-Glucose 1-phosphate <=> D-Glucose 6-phosphate (R08639, EC 5.4.2.2). Catalysed by phosphoglucomutase: TCCBUS3UF1_20790.

## Further reactions
- D-Glucose => D-Glucose 6-phosphate. ATP + D-Glucose <=> ADP + D-Glucose 6-phosphate (R00299, EC 2.7.1.2). Catalysed by glucokinase: TCCBUS3UF1_21520.
- D-Glucose 6-phosphate <=> D-Fructose 6-phosphate (R00771, EC 5.3.1.9). Catalysed by glucose-6-phosphate isomerase: TCCBUS3UF1_510.
- Cellobiose => D-Glucose. Cellobiose + H2O <=> 2 D-Glucose (R00306, EC 3.2.1.21). Catalysed by beta-glucosidase: TCCBUS3UF1_17460.
- Cellulose => Cellodextrin. Cellulose + H2O <=> Cellulose + Cellodextrin (R11307, EC 3.2.1.4). Catalysed by endoglucanase: TCCBUS3UF1_1700.
- Cellodextrin => Cellobiose + D-Glucose. Cellodextrin + (n-2) H2O <=> (n-2) D-Glucose + Cellobiose (R02887, EC 3.2.1.21). Catalysed by beta-glucosidase: TCCBUS3UF1_17460.
- Cellodextrin <=> Cellobiose (R11308, EC 3.2.1.4). Catalysed by endoglucanase: TCCBUS3UF1_1700.
- Starch <=> Dextrin + Maltose (R02112, EC 3.2.1.133). Catalysed by cyclomaltodextrinase / maltogenic alpha-amylase / neopullulanase: TCCBUS3UF1_17410, TCCBUS3UF1_5130.
- Maltose => D-Glucose. Maltose + H2O <=> 2 D-Glucose (R00028, EC 3.2.1.20). Catalysed by alpha-glucosidase: TCCBUS3UF1_17650, TCCBUS3UF1_3530.
- Maltose => D-Glucose + Amylose. Amylose + n D-Glucose <=> n Maltose (R05196, EC 2.4.1.25). Catalysed by 4-alpha-glucanotransferase: TCCBUS3UF1_9040.
- Cyclomaltodextrin => Maltodextrin. Cyclomaltodextrin + H2O <=> Maltodextrin (R03122, EC 3.2.1.54). Catalysed by cyclomaltodextrinase / maltogenic alpha-amylase / neopullulanase: TCCBUS3UF1_17410, TCCBUS3UF1_5130.
- Maltodextrin => Maltose. Maltodextrin + H2O <=> Maltose (R11262, EC 3.2.1.133). Catalysed by cyclomaltodextrinase / maltogenic alpha-amylase / neopullulanase: TCCBUS3UF1_17410, TCCBUS3UF1_5130.
- Sucrose => D-Glucose + D-Fructose. Sucrose + H2O <=> D-Fructose + D-Glucose (R00801, EC 3.2.1.20). Catalysed by alpha-glucosidase: TCCBUS3UF1_17650, TCCBUS3UF1_3530.
- D-Fructose => D-Fructose 6-phosphate. ATP + D-Fructose <=> ADP + D-Fructose 6-phosphate (R00760, EC 2.7.1.4). Catalysed by fructokinase: TCCBUS3UF1_20880.
- beta-D-Glucoside => D-Glucose. beta-D-Glucoside + H2O <=> D-Glucose + ROH (R03527, EC 3.2.1.21). Catalysed by beta-glucosidase: TCCBUS3UF1_17460.

## Modules complete in this genome
- Glycogen biosynthesis, glucose-1P => glycogen/starch (M00854)
